Chlorocyclohexane and chlorobenzene degradation - Pseudomonas protegens Pf-5
KEGG pathway pfl00361
Organism: Pseudomonas protegens Pf-5 (Prokaryotes > Bacteria > other Gammaproteobacteria > Pseudomonas)
Genes are placed on KEGG's reference pathway by orthology. The organism may not use every step.
Class: Metabolism > Xenobiotics biodegradation and metabolism

Reactions:
* Chloroacetic acid => Glycolate. Chloroacetic acid + H2O <=> Glycolate + Hydrochloric acid (R05287, EC 3.8.1.2, 3.8.1.3). Catalysed by 2-haloacid dehalogenase: PFL_2156; haloacetate dehalogenase: PFL_4714.
* 4-Chlorocatechol => 3-Chloro-cis,cis-muconate. 4-Chlorocatechol + Oxygen <=> 3-Chloro-cis,cis-muconate (R04258, EC 1.13.11.1). Catalysed by catechol 1,2-dioxygenase: catA (PFL_3860).
* 3-Chloro-cis,cis-muconate => Protoanemonin. 3-Chloro-cis,cis-muconate <=> Protoanemonin + Hydrochloric acid + CO2 (R05390, EC 5.5.1.1). Catalysed by muconate cycloisomerase: catB (PFL_3862).
* Tetrachlorocatechol => Tetrachloro-cis,cis-muconate. Tetrachlorocatechol + Oxygen <=> Tetrachloro-cis,cis-muconate (R09134, EC 1.13.11.1). Catalysed by catechol 1,2-dioxygenase: catA.
